Thiamine metabolism in unclassified Ruminococcaceae (metagenomic species pangenome msp_0624)
Subsystem of Gut microbiome atlas model msp_0624, a genome-scale metabolic model of unclassified Ruminococcaceae (metagenomic species pangenome msp_0624). It holds 10 reactions.
The model file names no subsystems; reactions are grouped by the subsystem or pathway that their identifiers have in BiGG, VMH, KEGG or MetaCyc, so a group may be only a fragment of its pathway.

1. ATP:4-amino-5-hydroxymethyl-2-methylpyrimidine 5-phosphotransferase, EC 2.7.1.49
   ATP + Toxopyrimidine => ADP + 4-Amino-5-phosphomethyl-2-methylpyrimidine  (cytosol)

2. ATP:4-amino-2-methyl-5-phosphomethylpyrimidine phosphotransferase, EC 2.7.4.7
   ATP + 4-Amino-5-phosphomethyl-2-methylpyrimidine <=> ADP + 4-Amino-2-methyl-5-diphosphomethylpyrimidine  (cytosol)

3. 2-Methyl-4-amino-5-hydroxymethylpyrimidine-diphosphate:4-methyl-5-, EC 2.5.1.3
   H+ + 4-Methyl-5--2-phosphoethyl-thiazole + 4-Amino-2-methyl-5-diphosphomethylpyrimidine <=> PPi + Thiamine phosphate  (cytosol)

4. thiamin phosphatase, extracellular, EC 3.1.3.-, 3.1.3.2
   H2O + Thiamine phosphate => Phosphate + H+ + Thiamin  (cytosol)

5. ATP:thiamin pyrophosphotransferase, EC 2.7.6.2
   ATP + Thiamin => AMP + TPP  (cytosol)

6. Thiamin diphosphate phosphohydrolase, EC 3.6.1.15
   H2O + TPP => Phosphate + H+ + Thiamine phosphate  (cytosol)

7. ATP:thiamin pyrophosphotransferase, EC 2.7.4.15, 2.7.6.2
   ATP + TPP <=> ADP + Thiamin triphosphate  (cytosol)

8. ATP:4-methyl-5-(2-hydroxyethyl)-thiazole 2-phosphotransferase, EC 2.7.1.50
   ATP + 4-Methyl-5--2-hydroxyethyl-thiazole => ADP + 4-Methyl-5--2-phosphoethyl-thiazole  (cytosol)

9. 1-Deoxy-D-xylulose-5-phosphate pyruvate-lyase (carboxylating), EC 2.2.1.7
   Pyruvate + H+ + Glyceraldehyde3-phosphate => CO2 + 1-deoxy-D-xylulose5-phosphate  (cytosol)

10. L-cysteine:[ThiI] sulfurtransferase, EC 2.8.1.7
   L-Cysteine + C15811 <=> L-Alanine + C15812  (cytosol)